EMBL GEMs Hymenobacter coccineus CCM 8649: Amino acids and related molecules
Organism: Hymenobacter coccineus CCM 8649
8 reactions and 5 genes.
The model file names no subsystems; reactions are grouped by the subsystem or pathway that their identifiers have in BiGG, VMH, KEGG or MetaCyc, so a group may be only a fragment of its pathway.

- L-Arginine + H2O => Urea + L Ornithine in the cytosol. Arginase (EC 3.5.3.1), encoded by WP_070746557.1.
- Carbamoyl phosphate + L Ornithine <=> L-Citrulline + H+ + Phosphate in the cytosol. Ornithine carbamoyltransferase (EC 2.1.3.3), no gene assigned.
- (R)-2,3-Dihydroxy-3-methylpentanoate => H2O + R 2 Oxo 3 methylpentanoate in the cytosol. Dihydroxy acid dehydratase  2 3 dihydroxy 3 methylpentanoate, encoded by WP_083325780.1.
- H2O + L-Isoleucine + NAD+ <=> H+ + NADH + Ammonium + R 2 Oxo 3 methylpentanoate in the cytosol. Isoleucine dehydrogenase (EC 1.4.1.20, 1.4.1.9), no gene assigned.
- L-Glutamate + 3-(Imidazol-4-yl)-2-oxopropyl phosphate => 2-Oxoglutarate + H+ + L-Histidinol phosphate in the cytosol. Histidinol phosphate transaminase (EC 2.6.1.9), encoded by WP_083326262.1.
- L-Cysteine + H2O => H+ + Hydrogen sulfide + Ammonium + Pyruvate in the cytosol. Tryptophanase  L cysteine (EC 4.4.1.1, 4.4.1.28, 4.4.1.8), encoded by WP_070744840.1.
- Reduced thioredoxin + L Methionine S oxide => H2O + L-Methionine + Oxidized thioredoxin in the cytosol. L methionine S oxide reductase  trdrd (EC 1.8.4.13, 1.8.4.14), encoded by WP_070747385.1.
- Hydrogen peroxide + L-Methionine => H2O + L Methionine S oxide in the cytosol. L methionine S oxide reductase  H2O2, encoded by WP_070747385.1.